Photosynthesis > calvin cycle
Beta vulgaris subsp. vulgaris, MapMan bin assignment (MapMan store resource 534)

Identifier: 1.2
Parent bin: Photosynthesis
Child terms with annotated genes: Photosynthesis > calvin cycle > ribulose-1,5-bisphosphat carboxylase/oxygenase (RuBisCo) activity (28); Photosynthesis > calvin cycle > phosphopentose epimerase (1); Photosynthesis > calvin cycle > phosphoribulokinase (PRK) (1); Photosynthesis > calvin cycle > NADPH-dependent malate dehydrogenase (NADP-MDH) (1); Photosynthesis > calvin cycle > phosphoglycerate kinase (1); Photosynthesis > calvin cycle > glyceraldehyde 3-phosphate dehydrogenase (GAPDH) activity (3); Photosynthesis > calvin cycle > triosephosphate isomerase (1); Photosynthesis > calvin cycle > fructose 1,6-bisphosphate aldolase (4); Photosynthesis > calvin cycle > fructose-1,6-bisphosphatase (1); Photosynthesis > calvin cycle > transketolase (2); Photosynthesis > calvin cycle > sedoheptulose-1,7-bisphosphatase (1); Photosynthesis > calvin cycle > ribose 5-phosphate isomerase (1)

Photosynthesis > calvin cycle > ribulose-1,5-bisphosphat carboxylase/oxygenase (RuBisCo) activity (28):
- alg63297.1
- bv1_017230_wmjs
- bv2_025300_tzou
- bv2_026810_hfxx
- bv2_026820_qkgn
- bv2_026840_jycs
- bv2_026850_aizd
- bv2_037220_qwyk
- bv3_055040_usdd
- bv4_072700_mmwn
- bv4_088820_ensx
- bv4_092790_ygqi
- bv4_095590_gfwg
- bv4_096100_hfhg
- bv5_110230_jopw
- bv6_153430_xikk
- bv6_156500_ymir
- bv7_176810_jtqe
- bv7_178420_xsah
- bv8_185580_ijmy
- bv8_190660_iuxp
- bv8_194500_gddo
- bv9_205310_zyqz
- bv9_206110_oaka
- bv9_211240_xpth
- bv9_221870_ruqu
- bv9_223520_nfen
- bv_041940_dhkr

Photosynthesis > calvin cycle > phosphopentose epimerase (1):
- bv5_114350_cnci

Photosynthesis > calvin cycle > phosphoribulokinase (PRK) (1):
- bv5_107370_rsxd

Photosynthesis > calvin cycle > NADPH-dependent malate dehydrogenase (NADP-MDH) (1):
- bv_006710_gkqg

Photosynthesis > calvin cycle > phosphoglycerate kinase (1):
- bv2_038200_ezcp

Photosynthesis > calvin cycle > glyceraldehyde 3-phosphate dehydrogenase (GAPDH) activity (3):
- bv1_014260_waoc
- bv4_094590_jftx
- bv5_121790_sfch

Photosynthesis > calvin cycle > triosephosphate isomerase (1):
bv9_214650_tday

Photosynthesis > calvin cycle > fructose 1,6-bisphosphate aldolase (4):
bv9_216490_wffm, bv6_129880_fskg, bv7_159930_ugdi, bv4_078150_cgxu

Photosynthesis > calvin cycle > fructose-1,6-bisphosphatase (1):
- bv5_111310_qxks

Photosynthesis > calvin cycle > transketolase (2):
- bv3_055740_ueqe
- bv2_044900_jizk

Photosynthesis > calvin cycle > sedoheptulose-1,7-bisphosphatase (1):
bv2_024290_rmpf

Photosynthesis > calvin cycle > ribose 5-phosphate isomerase (1):
bv4_083630_jofx
